Polyketide sugar unit biosynthesis - Yersinia similis
KEGG pathway ysi00523
Organism: Yersinia similis (Prokaryotes > Bacteria > Enterobacteria > Yersinia)
Derived from the reference map by orthology, which does not show that the pathway is active here.
Class: Metabolism > Metabolism of terpenoids and polyketides

dTDP-L-Rha biosynthesis, Glc-1P => dTDP-L-Rha (module M00793, partly present):
Step 1: D-Glucose 1-phosphate => dTDP-glucose. dTTP + D-Glucose 1-phosphate <=> Diphosphate + dTDP-glucose (R02328, EC 2.7.7.24). Catalysed by glucose-1-phosphate thymidylyltransferase: BF17_08860.
Step 2: dTDP-glucose => dTDP-4-oxo-6-deoxy-D-glucose. dTDP-glucose <=> dTDP-4-oxo-6-deoxy-D-glucose + H2O (R06513, EC 4.2.1.46). Catalysed by dTDP-glucose 4,6-dehydratase: BF17_08855.
Step 3: dTDP-4-oxo-6-deoxy-D-glucose => dTDP-4-dehydro-beta-L-rhamnose. Reaction R06514. No gene is listed for this step.
Step 4: dTDP-4-dehydro-beta-L-rhamnose => dTDP-L-rhamnose. Reaction R02777. No gene is listed for this step.

Compounds on the reference map, across all species:
D-Glucose 1-phosphate; dTDP-4-dehydro-beta-L-rhamnose; dTDP-glucose; dTDP-6-deoxy-beta-L-talose; dTDP-L-rhamnose; dTDP-4-amino-4,6-dideoxy-D-glucose; dTDP-D-glucuronate; dTDP-3,4-dioxo-2,6-dideoxy-D-glucose; dTDP-D-fucose; dTDP-4-dimethylamino-4,6-dideoxy-5-C-methyl-D-allose; dTDP-4-oxo-5-C-methyl-L-rhamnose; dTDP-4-amino-4,6-dideoxy-5-C-methyl-D-allose; dTDP-4-oxo-6-deoxy-D-glucose; dTDP-3-oxo-6-deoxy-D-glucose; dTDP-3-oxo-4,6-dideoxy-D-glucose; dTDP-3-amino-3,4,6-trideoxy-D-glucose; dTDP-D-desosamine; dTDP-6-deoxy-D-allose; dTDP-3-methyl-4-oxo-2,6-dideoxy-L-allose; dTDP-L-mycarose; Maltol; dTDP-L-megosamine; dTDP-L-olivose; dTDP-L-oleandrose; dTDP-4-oxo-2,6-dideoxy-D-glucose; dTDP-3-amino-3,6-dideoxy-D-glucose; dTDP-4-oxo-6-deoxy-D-allose; dTDP-4-oxo-2,6-dideoxy-L-mannose; dTDP-4-oxo-2,6-dideoxy-D-allose; dTDP-D-mycaminose; dTDP-3-amino-2,3,6-trideoxy-4-keto-D-glucose; dTDP-5-dimethyl-L-lyxose; dTDP-3-oxo-2,6-dideoxy-D-glucose; dTDP-2,6-dideoxy-D-kanosamine; dTDP-D-angolosamine; dTDP-4-oxo-2,3,6-trideoxy-D-glucose; dTDP-4-amino-2,3,4,6-tetradeoxy-D-glucose; dTDP-D-forosamine; dTDP-3-methyl-4-oxo-2,6-dideoxy-D-glucose; dTDP-3-amino-3,6-dideoxy-alpha-D-galactopyranose; dTDP-3-dimethylamino-3,6-dideoxy-alpha-D-galactopyranose; dTDP-3-dehydro-6-deoxy-alpha-D-galactopyranose; dTDP-3-acetamido-3,6-dideoxy-alpha-D-galactopyranose; dTDP-alpha-D-fucofuranose; dTDP-3-O-methyl-4-oxo-2,6-dideoxy-L-mannose; dTDP-3-N,N-dimethylamino-2,3,6-trideoxy-4-keto-D-glucose; dTDP-3-N,N-dimethylamino-4-oxo-2,3,6-trideoxy-L-allose; dTDP-4-hydroxyamino-4,6-dideoxy-alpha-D-glucose; dTDP-4-deoxy-4-thio-alpha-D-digitoxose; dTDP-3-O-methyl-beta-L-rhamnose; dTDP-4-oxo-alpha-D-xylose; dTDP-4-oxo-2-deoxy-alpha-D-pentos-2-ene; dTDP-4-oxo-2-deoxy-beta-L-xylose; dTDP-4-amino-2,4-dideoxy-beta-L-xylose; dTDP-4-methylamino-2,4-dideoxy-beta-L-xylose; dTDP-4-ethylamino-3-O-methyl-2,4-dideoxy-L-threo-pentopyranose; dTDP-3-methyl-4-oxo-alpha-D-ribopyranose; dTDP-madurosamine

Related pathways:
* Novobiocin biosynthesis; Amino sugar and nucleotide sugar metabolism; Streptomycin biosynthesis
